A KEGG organism pathway
Organism: Candidatus Uabimicrobium amorphum (Prokaryotes > Bacteria > Planctomycetota > Uabimicrobium)
The steps and any description are KEGG's general ones. This genome's genes are matched to them by orthology.

Reaction sequence 1:
1. Phosphoenolpyruvate + CO2 => Oxaloacetate. Orthophosphate + Oxaloacetate <=> H2O + Phosphoenolpyruvate + CO2 (R00345, EC 4.1.1.31). Catalysed by phosphoenolpyruvate carboxylase: UABAM_00251, UABAM_06334.
2. Oxaloacetate => (S)-Malate. (S)-Malate + NAD+ <=> Oxaloacetate + NADH + H+ (R00342, EC 1.1.1.37). Catalysed by malate dehydrogenase: UABAM_06452.

Reaction sequence 2 (genes listed for only part of it):
1. CO2 + D-Ribulose 1,5-bisphosphate => 3-Phospho-D-glycerate. Reaction R00024. No gene is listed for this step.
2. 3-Phospho-D-glycerate => 3-Phospho-D-glyceroyl phosphate. ATP + 3-Phospho-D-glycerate <=> ADP + 3-Phospho-D-glyceroyl phosphate (R01512, EC 2.7.2.3). Catalysed by phosphoglycerate kinase: UABAM_01347.
3. 3-Phospho-D-glyceroyl phosphate => D-Glyceraldehyde 3-phosphate. D-Glyceraldehyde 3-phosphate + Orthophosphate + NAD+ <=> 3-Phospho-D-glyceroyl phosphate + NADH + H+ (R01061, EC 1.2.1.12). Catalysed by glyceraldehyde 3-phosphate dehydrogenase (phosphorylating): UABAM_02465.
4. D-Glyceraldehyde 3-phosphate <=> Glycerone phosphate (R01015, EC 5.3.1.1). Catalysed by triosephosphate isomerase (TIM): UABAM_01913.
5. D-Glyceraldehyde 3-phosphate + Glycerone phosphate => D-Fructose 1,6-bisphosphate. D-Fructose 1,6-bisphosphate <=> Glycerone phosphate + D-Glyceraldehyde 3-phosphate (R01068, EC 4.1.2.13). Catalysed by fructose-bisphosphate aldolase, class I: UABAM_01168.
6. D-Fructose 1,6-bisphosphate => D-Fructose 6-phosphate. Reaction R00762. No gene is listed for this step.
7. D-Fructose 6-phosphate + D-Glyceraldehyde 3-phosphate <=> D-Erythrose 4-phosphate + D-Xylulose 5-phosphate (R01067, EC 2.2.1.1). Catalysed by transketolase: UABAM_00237.
8. D-Erythrose 4-phosphate + Glycerone phosphate => Sedoheptulose 1,7-bisphosphate. Sedoheptulose 1,7-bisphosphate <=> Glycerone phosphate + D-Erythrose 4-phosphate (R01829, EC 4.1.2.13). Catalysed by fructose-bisphosphate aldolase, class I: UABAM_01168.
9. From the product of step 7: D-Erythrose 4-phosphate + D-Fructose 6-phosphate => Sedoheptulose 7-phosphate + D-Glyceraldehyde 3-phosphate. Sedoheptulose 7-phosphate + D-Glyceraldehyde 3-phosphate <=> D-Erythrose 4-phosphate + D-Fructose 6-phosphate (R08575, EC 2.2.1.2). Catalysed by transaldolase / glucose-6-phosphate isomerase: UABAM_01565.
10. From the product of step 8: Sedoheptulose 1,7-bisphosphate => Sedoheptulose 7-phosphate. Reaction R01845. No gene is listed for this step.
11. Sedoheptulose 7-phosphate + D-Glyceraldehyde 3-phosphate <=> D-Ribose 5-phosphate + D-Xylulose 5-phosphate (R01641, EC 2.2.1.1). Catalysed by transketolase: UABAM_00237.
12. D-Ribose 5-phosphate <=> D-Ribulose 5-phosphate (R01056, EC 5.3.1.6). Catalysed by ribose 5-phosphate isomerase A: UABAM_01495; ribose 5-phosphate isomerase B: UABAM_03813.
13. From the product of step 11: D-Xylulose 5-phosphate => D-Ribulose 5-phosphate. D-Ribulose 5-phosphate <=> D-Xylulose 5-phosphate (R01529, EC 5.1.3.1). Catalysed by ribulose-phosphate 3-epimerase: UABAM_00387.
14. D-Ribulose 5-phosphate => D-Ribulose 1,5-bisphosphate. Reaction R01523. No gene is listed for this step.

Further reactions:
- Oxaloacetate => Phosphoenolpyruvate. ATP + Oxaloacetate <=> ADP + Phosphoenolpyruvate + CO2 (R00341, EC 4.1.1.49). Catalysed by phosphoenolpyruvate carboxykinase (ATP): UABAM_03250.
- (S)-Malate <=> Pyruvate + CO2. (S)-Malate + NADP+ <=> Pyruvate + CO2 + NADPH + H+ (R00216, EC 1.1.1.40). Catalysed by malate dehydrogenase (oxaloacetate-decarboxylating)(NADP+): UABAM_05209.

The pathway described above: Carbon fixation in photosynthetic organisms - Candidatus Uabimicrobium amorphum
KEGG pathway uam00710
Class: Metabolism > Energy metabolism

Modules complete in this genome:
- CAM (Crassulacean acid metabolism), dark (M00168)
